# Fatty acid biosynthesis - Anopheles maculipalpis
KEGG pathway amap00061
Organism: Anopheles maculipalpis (Eukaryotes > Animals > Insects > Diptera)
The steps and any description are KEGG's general ones. This genome's genes are matched to them by orthology.
Only part of this genome's gene assignments is listed here.
Class: Metabolism > Lipid metabolism

[Fatty acid biosynthesis, elongation (module M00083, complete in this genome)]
Step 1: Acetyl-[acyl-carrier protein] + Malonyl-[acyl-carrier protein] => Acetoacetyl-[acp]. Acetyl-[acyl-carrier protein] + Malonyl-[acyl-carrier protein] <=> Acetoacetyl-[acp] + CO2 + Acyl-carrier protein (R04355, EC 2.3.1.179, 2.3.1.85). Catalysed by fatty acid synthase, animal type: 126556580, FASN1 (126563733), 126563744, 126563745; 3-oxoacyl-[acyl-carrier-protein] synthase II: 126557957.
Step 2: Acetoacetyl-[acp] <=> (3R)-3-Hydroxybutanoyl-[acyl-carrier protein]. (3R)-3-Hydroxybutanoyl-[acyl-carrier protein] + NADP+ <=> Acetoacetyl-[acp] + NADPH + H+ (R04533, EC 2.3.1.85). Catalysed by fatty acid synthase, animal type: 126556580, FASN1, 126563744, 126563745.
Step 3: (3R)-3-Hydroxybutanoyl-[acyl-carrier protein] <=> But-2-enoyl-[acyl-carrier protein]. (3R)-3-Hydroxybutanoyl-[acyl-carrier protein] <=> But-2-enoyl-[acyl-carrier protein] + H2O (R04428, EC 2.3.1.85). Catalysed by fatty acid synthase, animal type: 126556580, FASN1, 126563744, 126563745.
Step 4: But-2-enoyl-[acyl-carrier protein] <=> Butyryl-[acp]. Butyryl-[acp] + NADP+ <=> But-2-enoyl-[acyl-carrier protein] + NADPH + H+ (R04430, EC 2.3.1.85, 1.3.1.-). Catalysed by fatty acid synthase, animal type: 126556580, FASN1, 126563744, 126563745; mitochondrial enoyl-[acyl-carrier protein] reductase / trans-2-enoyl-CoA reductase: 126556178.
Step 5: Butyryl-[acp] + Malonyl-[acyl-carrier protein] => 3-Oxohexanoyl-[acp]. Butyryl-[acp] + Malonyl-[acyl-carrier protein] <=> 3-Oxohexanoyl-[acp] + CO2 + Acyl-carrier protein (R04952, EC 2.3.1.179, 2.3.1.85). Catalysed by fatty acid synthase, animal type: 126556580, FASN1, 126563744, 126563745; 3-oxoacyl-[acyl-carrier-protein] synthase II: 126557957.
Step 6: 3-Oxohexanoyl-[acp] <=> (3R)-3-Hydroxyhexanoyl-[acyl-carrier protein]. (3R)-3-Hydroxyhexanoyl-[acyl-carrier protein] + NADP+ <=> 3-Oxohexanoyl-[acp] + NADPH + H+ (R04953, EC 2.3.1.85). Catalysed by fatty acid synthase, animal type: 126556580, FASN1, 126563744, 126563745.
Step 7: (3R)-3-Hydroxyhexanoyl-[acyl-carrier protein] <=> trans-Hex-2-enoyl-[acp]. (3R)-3-Hydroxyhexanoyl-[acyl-carrier protein] <=> trans-Hex-2-enoyl-[acp] + H2O (R04954, EC 2.3.1.85). Catalysed by fatty acid synthase, animal type: 126556580, FASN1, 126563744, 126563745.
Step 8: trans-Hex-2-enoyl-[acp] <=> Hexanoyl-[acp]. Hexanoyl-[acp] + NADP+ <=> trans-Hex-2-enoyl-[acp] + NADPH + H+ (R04956, EC 2.3.1.85, 1.3.1.-). Catalysed by fatty acid synthase, animal type: 126556580, FASN1, 126563744, 126563745; mitochondrial enoyl-[acyl-carrier protein] reductase / trans-2-enoyl-CoA reductase: 126556178.
Step 9: Hexanoyl-[acp] + Malonyl-[acyl-carrier protein] => 3-Oxooctanoyl-[acp]. Hexanoyl-[acp] + Malonyl-[acyl-carrier protein] <=> 3-Oxooctanoyl-[acp] + CO2 + Acyl-carrier protein (R04957, EC 2.3.1.179, 2.3.1.85). Catalysed by fatty acid synthase, animal type: 126556580, FASN1, 126563744, 126563745; 3-oxoacyl-[acyl-carrier-protein] synthase II: 126557957.
Step 10: 3-Oxooctanoyl-[acp] <=> (3R)-3-Hydroxyoctanoyl-[acyl-carrier protein]. (3R)-3-Hydroxyoctanoyl-[acyl-carrier protein] + NADP+ <=> 3-Oxooctanoyl-[acp] + NADPH + H+ (R04536, EC 2.3.1.85). Catalysed by fatty acid synthase, animal type: 126556580, FASN1, 126563744, 126563745.
Step 11: (3R)-3-Hydroxyoctanoyl-[acyl-carrier protein] <=> trans-Oct-2-enoyl-[acp]. (3R)-3-Hydroxyoctanoyl-[acyl-carrier protein] <=> trans-Oct-2-enoyl-[acp] + H2O (R04537, EC 2.3.1.85). Catalysed by fatty acid synthase, animal type: 126556580, FASN1, 126563744, 126563745.
Step 12: trans-Oct-2-enoyl-[acp] <=> Octanoyl-[acp]. Octanoyl-[acp] + NADP+ <=> trans-Oct-2-enoyl-[acp] + NADPH + H+ (R04959, EC 2.3.1.85, 1.3.1.-). Catalysed by fatty acid synthase, animal type: 126556580, FASN1, 126563744, 126563745; mitochondrial enoyl-[acyl-carrier protein] reductase / trans-2-enoyl-CoA reductase: 126556178.
Step 13: Octanoyl-[acp] + Malonyl-[acyl-carrier protein] => 3-Oxodecanoyl-[acp]. Octanoyl-[acp] + Malonyl-[acyl-carrier protein] <=> 3-Oxodecanoyl-[acp] + CO2 + Acyl-carrier protein (R04960, EC 2.3.1.179, 2.3.1.85). Catalysed by fatty acid synthase, animal type: 126556580, FASN1, 126563744, 126563745; 3-oxoacyl-[acyl-carrier-protein] synthase II: 126557957.
Step 14: 3-Oxodecanoyl-[acp] <=> (3R)-3-Hydroxydecanoyl-[acyl-carrier protein]. (3R)-3-Hydroxydecanoyl-[acyl-carrier protein] + NADP+ <=> 3-Oxodecanoyl-[acp] + NADPH (R04534, EC 2.3.1.85). Catalysed by fatty acid synthase, animal type: 126556580, FASN1, 126563744, 126563745.
Step 15: (3R)-3-Hydroxydecanoyl-[acyl-carrier protein] <=> trans-Dec-2-enoyl-[acp]. (3R)-3-Hydroxydecanoyl-[acyl-carrier protein] <=> trans-Dec-2-enoyl-[acp] + H2O (R04535, EC 2.3.1.85). Catalysed by fatty acid synthase, animal type: 126556580, FASN1, 126563744, 126563745.
Step 16: trans-Dec-2-enoyl-[acp] <=> Decanoyl-[acp]. Decanoyl-[acp] + NADP+ <=> trans-Dec-2-enoyl-[acp] + NADPH + H+ (R04962, EC 2.3.1.85, 1.3.1.-). Catalysed by fatty acid synthase, animal type: 126556580, FASN1, 126563744, 126563745; mitochondrial enoyl-[acyl-carrier protein] reductase / trans-2-enoyl-CoA reductase: 126556178.
Step 17: Decanoyl-[acp] + Malonyl-[acyl-carrier protein] => 3-Oxododecanoyl-[acp]. Decanoyl-[acp] + Malonyl-[acyl-carrier protein] <=> 3-Oxododecanoyl-[acp] + CO2 + Acyl-carrier protein (R04963, EC 2.3.1.179, 2.3.1.85). Catalysed by fatty acid synthase, animal type: 126556580, FASN1, 126563744, 126563745; 3-oxoacyl-[acyl-carrier-protein] synthase II: 126557957.
Step 18: 3-Oxododecanoyl-[acp] <=> (3R)-3-Hydroxydodecanoyl-[acyl-carrier protein]. (3R)-3-Hydroxydodecanoyl-[acyl-carrier protein] + NADP+ <=> 3-Oxododecanoyl-[acp] + NADPH + H+ (R04964, EC 2.3.1.85). Catalysed by fatty acid synthase, animal type: 126556580, FASN1, 126563744, 126563745.
Step 19: (3R)-3-Hydroxydodecanoyl-[acyl-carrier protein] <=> trans-Dodec-2-enoyl-[acp]. (3R)-3-Hydroxydodecanoyl-[acyl-carrier protein] <=> trans-Dodec-2-enoyl-[acp] + H2O (R04965, EC 2.3.1.85). Catalysed by fatty acid synthase, animal type: 126556580, FASN1, 126563744, 126563745.
Step 20: trans-Dodec-2-enoyl-[acp] <=> Dodecanoyl-[acyl-carrier protein]. Dodecanoyl-[acyl-carrier protein] + NADP+ <=> trans-Dodec-2-enoyl-[acp] + NADPH + H+ (R04725, EC 2.3.1.85, 1.3.1.-). Catalysed by fatty acid synthase, animal type: 126556580, FASN1, 126563744, 126563745; mitochondrial enoyl-[acyl-carrier protein] reductase / trans-2-enoyl-CoA reductase: 126556178.
Step 21: Dodecanoyl-[acyl-carrier protein] + Malonyl-[acyl-carrier protein] => 3-Oxotetradecanoyl-[acp]. Dodecanoyl-[acyl-carrier protein] + Malonyl-[acyl-carrier protein] <=> 3-Oxotetradecanoyl-[acp] + CO2 + Acyl-carrier protein (R04726, EC 2.3.1.179, 2.3.1.85). Catalysed by fatty acid synthase, animal type: 126556580, FASN1, 126563744, 126563745; 3-oxoacyl-[acyl-carrier-protein] synthase II: 126557957.
Step 22: 3-Oxotetradecanoyl-[acp] <=> (3R)-3-Hydroxytetradecanoyl-[acyl-carrier protein]. (3R)-3-Hydroxytetradecanoyl-[acyl-carrier protein] + NADP+ <=> 3-Oxotetradecanoyl-[acp] + NADPH + H+ (R04566, EC 2.3.1.85). Catalysed by fatty acid synthase, animal type: 126556580, FASN1, 126563744, 126563745.
Step 23: (3R)-3-Hydroxytetradecanoyl-[acyl-carrier protein] <=> trans-Tetradec-2-enoyl-[acp]. (3R)-3-Hydroxytetradecanoyl-[acyl-carrier protein] <=> trans-Tetradec-2-enoyl-[acp] + H2O (R04568, EC 2.3.1.85). Catalysed by fatty acid synthase, animal type: 126556580, FASN1, 126563744, 126563745.
Step 24: trans-Tetradec-2-enoyl-[acp] <=> Tetradecanoyl-[acp]. Tetradecanoyl-[acp] + NADP+ <=> trans-Tetradec-2-enoyl-[acp] + NADPH + H+ (R04967, EC 2.3.1.85, 1.3.1.-). Catalysed by fatty acid synthase, animal type: 126556580, FASN1, 126563744, 126563745; mitochondrial enoyl-[acyl-carrier protein] reductase / trans-2-enoyl-CoA reductase: 126556178.
Step 25: Tetradecanoyl-[acp] + Malonyl-[acyl-carrier protein] => 3-Oxohexadecanoyl-[acp]. Tetradecanoyl-[acp] + Malonyl-[acyl-carrier protein] <=> 3-Oxohexadecanoyl-[acp] + CO2 + Acyl-carrier protein (R04968, EC 2.3.1.179, 2.3.1.85). Catalysed by fatty acid synthase, animal type: 126556580, FASN1, 126563744, 126563745; 3-oxoacyl-[acyl-carrier-protein] synthase II: 126557957.
Step 26: 3-Oxohexadecanoyl-[acp] <=> (3R)-3-Hydroxypalmitoyl-[acyl-carrier protein]. (3R)-3-Hydroxypalmitoyl-[acyl-carrier protein] + NADP+ <=> 3-Oxohexadecanoyl-[acp] + NADPH + H+ (R04543, EC 2.3.1.85). Catalysed by fatty acid synthase, animal type: 126556580, FASN1, 126563744, 126563745.
Step 27: (3R)-3-Hydroxypalmitoyl-[acyl-carrier protein] <=> trans-Hexadec-2-enoyl-[acp]. (3R)-3-Hydroxypalmitoyl-[acyl-carrier protein] <=> trans-Hexadec-2-enoyl-[acp] + H2O (R04544, EC 2.3.1.85). Catalysed by fatty acid synthase, animal type: 126556580, FASN1, 126563744, 126563745.
Step 28: trans-Hexadec-2-enoyl-[acp] <=> Hexadecanoyl-[acp]. Hexadecanoyl-[acp] + NADP+ <=> trans-Hexadec-2-enoyl-[acp] + NADPH + H+ (R04970, EC 2.3.1.85, 1.3.1.-). Catalysed by fatty acid synthase, animal type: 126556580, FASN1, 126563744, 126563745; mitochondrial enoyl-[acyl-carrier protein] reductase / trans-2-enoyl-CoA reductase: 126556178.

[Fatty acid biosynthesis, initiation (module M00082, complete in this genome)]
Step 1: Acetyl-CoA <=> Malonyl-CoA. ATP + Acetyl-CoA + HCO3- <=> ADP + Orthophosphate + Malonyl-CoA (R00742, EC 6.4.1.2). Catalysed by acetyl-CoA carboxylase / biotin carboxylase 1: ACC (126561260).
Step 2: Malonyl-CoA => Malonyl-[acyl-carrier protein]. Malonyl-CoA + Acyl-carrier protein <=> CoA + Malonyl-[acyl-carrier protein] (R01626, EC 2.3.1.39, 2.3.1.85). Catalysed by [acyl-carrier-protein] S-malonyltransferase: beg (126562415); fatty acid synthase, animal type: 126556580, FASN1, 126563744, 126563745.
Step 3: From the substrate of step 1: Acetyl-CoA => Acetyl-[acyl-carrier protein]. Acetyl-CoA + Acyl-carrier protein <=> CoA + Acetyl-[acyl-carrier protein] (R01624, EC 2.3.1.85). Catalysed by fatty acid synthase, animal type: 126556580, FASN1, 126563744, 126563745.
Step 4: Acetyl-[acyl-carrier protein] + Malonyl-[acyl-carrier protein] => Acetoacetyl-[acp]. Reaction R04355 (126556580, FASN1, 126563744, 126563745, 126557957), as in step 1 of module M00083.

[Further reactions]
- Hexadecanoic acid => Palmitoyl-CoA. ATP + Hexadecanoic acid + CoA <=> AMP + Palmitoyl-CoA + Diphosphate (R01280, EC 6.2.1.3). Catalysed by long-chain-fatty-acid---CoA ligase: Acsl (126557247), 126567944; long-chain-fatty-acid---CoA ligase: bgm (126564257).
- Acyl-[acyl-carrier protein] + Malonyl-[acyl-carrier protein] => 3-Oxoacyl-[acyl-carrier protein]. Acyl-[acyl-carrier protein] + Malonyl-[acyl-carrier protein] <=> 3-Oxoacyl-[acyl-carrier protein] + CO2 + Acyl-carrier protein (R02768, EC 2.3.1.179). Catalysed by 3-oxoacyl-[acyl-carrier-protein] synthase II: 126557957.
- trans-2,3-Dehydroacyl-[acyl-carrier protein] <=> Acyl-[acyl-carrier protein]. Acyl-[acyl-carrier protein] + NADP+ <=> trans-2,3-Dehydroacyl-[acyl-carrier protein] + NADPH + H+ (R01404, EC 1.3.1.-). Catalysed by fatty acid synthase, animal type: 126556580, FASN1, 126563744, 126563745; mitochondrial enoyl-[acyl-carrier protein] reductase / trans-2-enoyl-CoA reductase: 126556178.
- Hexadecanoyl-[acp] + Malonyl-[acyl-carrier protein] => 3-Oxostearoyl-[acp]. Hexadecanoyl-[acp] + Malonyl-[acyl-carrier protein] <=> 3-Oxostearoyl-[acp] + Acyl-carrier protein + CO2 (R07762, EC 2.3.1.179). Catalysed by 3-oxoacyl-[acyl-carrier-protein] synthase II: 126557957.
- Tetradecanoyl-[acp] => Tetradecanoic acid. Tetradecanoyl-[acp] + H2O <=> Acyl-carrier protein + Tetradecanoic acid (R08159, EC 3.1.2.14). Catalysed by fatty acid synthase, animal type: 126556580, FASN1, 126563744, 126563745.
- Hexadecanoyl-[acp] => Hexadecanoic acid. Hexadecanoyl-[acp] + H2O <=> Acyl-carrier protein + Hexadecanoic acid (R01706, EC 2.3.1.85). Catalysed by fatty acid synthase, animal type: 126556580, FASN1, 126563744, 126563745.
- Malonyl-CoA + Acetyl-CoA => Long-chain fatty acid. Acetyl-CoA + n Malonyl-CoA + 2n NADPH + 2n H+ <=> Long-chain fatty acid + n CO2 + 2n NADP+ + (n+1) CoA + n H2O (R05188, EC 2.3.1.85). Catalysed by fatty acid synthase, animal type: 126556580, FASN1, 126563744, 126563745.
- Long-chain fatty acid => Long-chain acyl-CoA. ATP + Long-chain fatty acid + CoA <=> AMP + Diphosphate + Long-chain acyl-CoA (R00390, EC 6.2.1.3). Catalysed by long-chain-fatty-acid---CoA ligase: Acsl, 126567944; long-chain-fatty-acid---CoA ligase: bgm.
- Malonate => Malonyl-CoA. ATP + Malonate + CoA <=> AMP + Diphosphate + Malonyl-CoA (R12300, EC 6.2.1.76, 6.2.1.-). Catalysed by malonyl-CoA/methylmalonyl-CoA synthetase: Acsf3 (126567589).

[Other genes on the map]
- 126565292: estradiol 17-beta-dehydrogenase 8 [K13370; EC 1.1.1.62, 1.1.1.239]

[Modules complete in this genome]
- beta-Oxidation, acyl-CoA synthesis (M00086)
- Fatty acid biosynthesis, initiation (M00082)
- Fatty acid biosynthesis, elongation (M00083)
